# Pyrimidine metabolism - Metabacillus elymi
KEGG pathway meku00240
Organism: Metabacillus elymi (Prokaryotes > Bacteria > Bacilli > Metabacillus)
Genes are placed on KEGG's reference pathway by orthology. The organism may not use every step.
Class: Metabolism > Nucleotide metabolism

## Pyrimidine degradation, uracil => beta-alanine, thymine => 3-aminoisobutanoate (module M00046, complete in this genome)
(1) Uracil <=> 5,6-Dihydrouracil. 5,6-Dihydrouracil + NAD+ <=> Uracil + NADH + H+ (R00977, EC 1.3.1.1). Catalysed by dihydropyrimidine dehydrogenase (NAD+) subunit PreT: HUW50_24020; dihydropyrimidine dehydrogenase (NAD+) subunit PreA: preA (HUW50_24015).
(2) 5,6-Dihydrouracil <=> 3-Ureidopropionate. 5,6-Dihydrouracil + H2O <=> 3-Ureidopropionate (R02269, EC 3.5.2.2). Catalysed by dihydropyrimidinase: hydA (HUW50_24010).
(3) 3-Ureidopropionate => beta-Alanine. 3-Ureidopropionate + H2O <=> beta-Alanine + CO2 + Ammonia (R00905, EC 3.5.1.6). Catalysed by beta-ureidopropionase: HUW50_24025.
(4) New starting compound: Thymine <=> (R)-5,6-Dihydrothymine. (R)-5,6-Dihydrothymine + NAD+ <=> Thymine + NADH + H+ (R11026, EC 1.3.1.1). Catalysed by dihydropyrimidine dehydrogenase (NAD+) subunit PreT: HUW50_24020; dihydropyrimidine dehydrogenase (NAD+) subunit PreA: preA.
(5) (R)-5,6-Dihydrothymine <=> (R)-3-Ureidoisobutyrate. (R)-5,6-Dihydrothymine + H2O <=> (R)-3-Ureidoisobutyrate (R03055, EC 3.5.2.2). Catalysed by dihydropyrimidinase: hydA.
(6) (R)-3-Ureidoisobutyrate => (R)-3-Amino-2-methylpropanoate. (R)-3-Ureidoisobutyrate + H2O <=> (R)-3-Amino-2-methylpropanoate + CO2 + Ammonia (R04666, EC 3.5.1.6). Catalysed by beta-ureidopropionase: HUW50_24025.

## Pyrimidine ribonucleotide biosynthesis, UMP => UDP/UTP,CDP/CTP (module M00052, complete in this genome)
(1) UMP <=> UDP. ATP + UMP <=> ADP + UDP (R00158, EC 2.7.4.22). Catalysed by uridylate kinase: HUW50_19935.
(2) UDP <=> UTP. ATP + UDP <=> ADP + UTP (R00156, EC 2.7.4.6). Catalysed by nucleoside-diphosphate kinase: ndk (HUW50_23915), ndk (HUW50_26305).
(3) UTP => CTP. ATP + UTP + Ammonia <=> ADP + Orthophosphate + CTP (R00571, EC 6.3.4.2). Catalysed by CTP synthase: HUW50_08075. Alternatively: ATP + UTP + L-Glutamine + H2O <=> ADP + Orthophosphate + CTP + L-Glutamate (R00573, EC 6.3.4.2). Catalysed by CTP synthase: HUW50_08075.
(4) CTP <=> CDP. ATP + CDP <=> ADP + CTP (R00570, EC 2.7.4.6). Catalysed by nucleoside-diphosphate kinase: ndk.

## Deoxyribonucleotide biosynthesis, ADP/GDP/CDP/UDP => dATP/dGTP/dCTP/dUTP (module M00053, complete in this genome)
(1) ADP => dADP. dADP + Thioredoxin disulfide + H2O <=> Thioredoxin + ADP (R02017, EC 1.17.4.1). Catalysed by ribonucleoside-diphosphate reductase alpha chain: HUW50_00495, HUW50_00500, HUW50_12675; ribonucleoside-diphosphate reductase beta chain: HUW50_12670.
(2) dADP => dATP. ATP + dADP <=> ADP + dATP (R01137, EC 2.7.4.6). Catalysed by nucleoside-diphosphate kinase: ndk.
(3) New starting compound: GDP => dGDP. dGDP + Thioredoxin disulfide + H2O <=> GDP + Thioredoxin (R02019, EC 1.17.4.1). Catalysed by ribonucleoside-diphosphate reductase alpha chain: HUW50_00495, HUW50_00500, HUW50_12675; ribonucleoside-diphosphate reductase beta chain: HUW50_12670.
(4) dGDP => dGTP. ATP + dGDP <=> ADP + dGTP (R01857, EC 2.7.4.6). Catalysed by nucleoside-diphosphate kinase: ndk.
(5) New starting compound: CDP => dCDP. dCDP + Thioredoxin disulfide + H2O <=> Thioredoxin + CDP (R02024, EC 1.17.4.1). Catalysed by ribonucleoside-diphosphate reductase alpha chain: HUW50_00495, HUW50_00500, HUW50_12675; ribonucleoside-diphosphate reductase beta chain: HUW50_12670.
(6) dCDP <=> dCTP. ATP + dCDP <=> ADP + dCTP (R02326, EC 2.7.4.6). Catalysed by nucleoside-diphosphate kinase: ndk.
(7) New starting compound: UDP => dUDP. dUDP + Thioredoxin disulfide + H2O <=> Thioredoxin + UDP (R02018, EC 1.17.4.1). Catalysed by ribonucleoside-diphosphate reductase alpha chain: HUW50_00495, HUW50_00500, HUW50_12675; ribonucleoside-diphosphate reductase beta chain: HUW50_12670.
(8) dUDP <=> dUTP. ATP + dUDP <=> ADP + dUTP (R02331, EC 2.7.4.6). Catalysed by nucleoside-diphosphate kinase: ndk.

## De novo pyrimidine biosynthesis, glutamine (+ PRPP) => UMP (module M00051, partly present)
(1) L-Glutamine => Carbamoyl phosphate. 2 ATP + L-Glutamine + HCO3- + H2O <=> 2 ADP + Orthophosphate + L-Glutamate + Carbamoyl phosphate (R00575, EC 6.3.5.5). Catalysed by carbamoyl-phosphate synthase large subunit: HUW50_13520, carB (HUW50_19430); carbamoyl-phosphate synthase small subunit: HUW50_13515, carA (HUW50_19425).
(2) Carbamoyl phosphate => N-Carbamoyl-L-aspartate. Carbamoyl phosphate + L-Aspartate <=> Orthophosphate + N-Carbamoyl-L-aspartate (R01397, EC 2.1.3.2). Catalysed by aspartate carbamoyltransferase catalytic subunit: HUW50_19415.
(3) N-Carbamoyl-L-aspartate <=> (S)-Dihydroorotate. (S)-Dihydroorotate + H2O <=> N-Carbamoyl-L-aspartate (R01993, EC 3.5.2.3). Catalysed by dihydroorotase: HUW50_06010, HUW50_19420.
(4) (S)-Dihydroorotate <=> Orotate. (S)-Dihydroorotate + NAD+ <=> Orotate + H+ + NADH (R01869, EC 1.3.1.14). Catalysed by dihydroorotate dehydrogenase electron transfer subunit: HUW50_19435; dihydroorotate dehydrogenase (NAD+) catalytic subunit: HUW50_19440.
(5) Orotate + 5-Phospho-alpha-D-ribose 1-diphosphate <=> Orotidine 5'-phosphate. Orotidine 5'-phosphate + Diphosphate <=> Orotate + 5-Phospho-alpha-D-ribose 1-diphosphate (R01870, EC 2.4.2.10). Catalysed by orotate phosphoribosyltransferase: HUW50_19450.
(6) Orotidine 5'-phosphate => UMP. Orotidine 5'-phosphate <=> UMP + CO2 (R00965, EC 4.1.1.23). Catalysed by orotidine-5'-phosphate decarboxylase: pyrF (HUW50_19445).

## Pyrimidine deoxyribonucleotide biosynthesis, UDP => dTTP (module M00938, partly present)
(1) UDP => dUDP. Reaction R02018 (HUW50_00495, HUW50_00500, HUW50_12675, HUW50_12670), as in step 7 of module M00053.
(2) dUDP <=> dUTP. Reaction R02331 (ndk), as in step 8 of module M00053.
(3) dUTP => dUMP. Reaction R02100. No gene is listed for this step.
(4) dUMP => dTMP. dUMP + 5,10-Methylenetetrahydrofolate <=> Dihydrofolate + dTMP (R02101, EC 2.1.1.45). Catalysed by thymidylate synthase: HUW50_25760.
(5) dTMP => dTDP. ATP + dTMP <=> ADP + dTDP (R02094, EC 2.7.4.9). Catalysed by dTMP kinase: HUW50_09385.
(6) dTDP <=> dTTP. ATP + dTDP <=> ADP + dTTP (R02093, EC 2.7.4.6). Catalysed by nucleoside-diphosphate kinase: ndk.

## Further reactions
- Uracil => UMP. UMP + Diphosphate <=> Uracil + 5-Phospho-alpha-D-ribose 1-diphosphate (R00966, EC 2.4.2.9). Catalysed by uracil phosphoribosyltransferase: upp (HUW50_07950); pyrimidine operon attenuation protein / uracil phosphoribosyltransferase: pyrR (HUW50_19405).
- UMP => Uridine. UMP + H2O <=> Uridine + Orthophosphate (R00963, EC 3.1.3.5). Catalysed by 5'-nucleotidase: HUW50_25305; 2',3'-cyclic-nucleotide 2'-phosphodiesterase / 3'-nucleotidase / 5'-nucleotidase: HUW50_18640.
- Uridine => UMP. ATP + Uridine <=> ADP + UMP (R00964, EC 2.7.1.48). Catalysed by uridine kinase: udk (HUW50_01385).
- Uridine => UMP. UTP + Uridine <=> UDP + UMP (R00967). Catalysed by uridine kinase: udk.
- Uridine => UMP. GTP + Uridine <=> GDP + UMP (R00968, EC 2.7.1.48). Catalysed by uridine kinase: udk.
- Uridine => UMP. ITP + Uridine <=> IDP + UMP (R00970). Catalysed by uridine kinase: udk.
- Uridine <=> Uracil. Uridine + Orthophosphate <=> Uracil + alpha-D-Ribose 1-phosphate (R01876, EC 2.4.2.2). Catalysed by pyrimidine-nucleoside phosphorylase: HUW50_26690; purine/pyrimidine-nucleoside phosphorylase: HUW50_24505.
- Uridine => UMP. dGTP + Uridine <=> dGDP + UMP (R01880). Catalysed by uridine kinase: udk.
- Uridine => UMP. dTTP + Uridine <=> dTDP + UMP (R02097). Catalysed by uridine kinase: udk.
- Uridine => UMP. dCTP + Uridine <=> dCDP + UMP (R02327). Catalysed by uridine kinase: udk.
- Uridine => UMP. dUTP + Uridine <=> dUDP + UMP (R02332). Catalysed by uridine kinase: udk.
- dUMP => dUDP. ATP + dUMP <=> ADP + dUDP (R02098, EC 2.7.4.9). Catalysed by dTMP kinase: HUW50_09385.
- dUMP => Deoxyuridine. dUMP + H2O <=> Deoxyuridine + Orthophosphate (R02102, EC 3.1.3.5). Catalysed by 5'-nucleotidase: HUW50_25305; 2',3'-cyclic-nucleotide 2'-phosphodiesterase / 3'-nucleotidase / 5'-nucleotidase: HUW50_18640.
- Deoxyuridine => dUMP. ATP + Deoxyuridine <=> ADP + dUMP (R02099, EC 2.7.1.21). Catalysed by thymidine kinase: HUW50_08040.
- Deoxyuridine <=> Uracil. Deoxyuridine + Orthophosphate <=> Uracil + 2-Deoxy-D-ribose 1-phosphate (R02484, EC 2.4.2.2). Catalysed by pyrimidine-nucleoside phosphorylase: HUW50_26690.
- dTMP => Thymidine. dTMP + H2O <=> Thymidine + Orthophosphate (R01569, EC 3.1.3.5). Catalysed by 5'-nucleotidase: HUW50_25305; 2',3'-cyclic-nucleotide 2'-phosphodiesterase / 3'-nucleotidase / 5'-nucleotidase: HUW50_18640.
- Thymidine => dTMP. ATP + Thymidine <=> ADP + dTMP (R01567, EC 2.7.1.21). Catalysed by thymidine kinase: HUW50_08040.
- Thymidine <=> Thymine + 2-Deoxy-D-ribose 1-phosphate. Thymidine + Orthophosphate <=> Thymine + 2-Deoxy-D-ribose 1-phosphate (R01570, EC 2.4.2.2). Catalysed by pyrimidine-nucleoside phosphorylase: HUW50_26690; purine/pyrimidine-nucleoside phosphorylase: HUW50_24505.
- dTTP => dTMP. dTTP + H2O <=> dTMP + Diphosphate (R11323, EC 3.6.1.-). Catalysed by nucleoside triphosphate pyrophosphatase: maf (HUW50_01740).
- UTP => UMP. UTP + H2O <=> UMP + Diphosphate (R00662, EC 3.6.1.-). Catalysed by nucleoside triphosphate pyrophosphatase: maf.
- CTP => CMP. CTP + H2O <=> CMP + Diphosphate (R00515, EC 3.6.1.-). Catalysed by nucleoside triphosphate pyrophosphatase: maf.
- Cytosine <=> Cytidine. Cytidine + Orthophosphate <=> Cytosine + alpha-D-Ribose 1-phosphate (R02296, EC 2.4.2.2). Catalysed by pyrimidine-nucleoside phosphorylase: HUW50_26690; purine/pyrimidine-nucleoside phosphorylase: HUW50_24505.
- Cytidine => CMP. ATP + Cytidine <=> ADP + CMP (R00513, EC 2.7.1.48). Catalysed by uridine kinase: udk.
- CMP => Cytidine. CMP + H2O <=> Cytidine + Orthophosphate (R00511, EC 3.1.3.5). Catalysed by 5'-nucleotidase: HUW50_25305; 2',3'-cyclic-nucleotide 2'-phosphodiesterase / 3'-nucleotidase / 5'-nucleotidase: HUW50_18640.
- Cytidine => CMP. UTP + Cytidine <=> UDP + CMP (R00516). Catalysed by uridine kinase: udk.
- CMP <=> CDP. ATP + CMP <=> ADP + CDP (R00512, EC 2.7.4.25). Catalysed by CMP/dCMP kinase: HUW50_26405.
- dCMP => dUMP. dCMP + H2O <=> dUMP + Ammonia (R01663, EC 3.5.4.12). Catalysed by dCMP deaminase: HUW50_01280.
- dCMP => Deoxycytidine. dCMP + H2O <=> Deoxycytidine + Orthophosphate (R01664, EC 3.1.3.5). Catalysed by 5'-nucleotidase: HUW50_25305; 2',3'-cyclic-nucleotide 2'-phosphodiesterase / 3'-nucleotidase / 5'-nucleotidase: HUW50_18640.
- Deoxycytidine => dCMP. ATP + Deoxycytidine <=> ADP + dCMP (R01666, EC 2.7.1.74). Catalysed by deoxyadenosine/deoxycytidine kinase: HUW50_09295.
- dCMP <=> dCDP. ATP + dCMP <=> ADP + dCDP (R01665, EC 2.7.4.25). Catalysed by CMP/dCMP kinase: HUW50_26405.
- 2'-Deoxy-5-hydroxymethylcytidine-5'-diphosphate => 2'-Deoxy-5-hydroxymethylcytidine-5'-triphosphate. 2'-Deoxy-5-hydroxymethylcytidine-5'-diphosphate + ATP <=> 2'-Deoxy-5-hydroxymethylcytidine-5'-triphosphate + ADP (R00139, EC 2.7.4.6). Catalysed by nucleoside-diphosphate kinase: ndk.
- Deoxycytidine => Deoxyuridine. Deoxycytidine + H2O <=> Deoxyuridine + Ammonia (R02485, EC 3.5.4.5). Catalysed by cytidine deaminase: HUW50_01135.
- Cytidine => CMP. GTP + Cytidine <=> GDP + CMP (R00517, EC 2.7.1.48). Catalysed by uridine kinase: udk.
- Cytidine => CMP. dATP + Cytidine <=> dADP + CMP (R01548). Catalysed by uridine kinase: udk.
- Cytidine => Uridine. Cytidine + H2O <=> Uridine + Ammonia (R01878, EC 3.5.4.5). Catalysed by cytidine deaminase: HUW50_01135.
- Cytidine => CMP. dGTP + Cytidine <=> dGDP + CMP (R02091). Catalysed by uridine kinase: udk.
- Cytidine => CMP. dCTP + Cytidine <=> dCDP + CMP (R02371). Catalysed by uridine kinase: udk.
- Cytidine => CMP. dUTP + Cytidine <=> dUDP + CMP (R02372). Catalysed by uridine kinase: udk.
- 2',3'-Cyclic UMP => 3'-UMP. 2',3'-Cyclic UMP + H2O <=> 3'-UMP (R03538, EC 3.1.4.16). Catalysed by 2',3'-cyclic-nucleotide 2'-phosphodiesterase / 3'-nucleotidase: HUW50_18130; 2',3'-cyclic-nucleotide 2'-phosphodiesterase / 3'-nucleotidase / 5'-nucleotidase: HUW50_18640; 2',3'-cyclic-nucleotide 2'-phosphodiesterase: HUW50_20170.
- 3'-UMP => Uridine. 3'-UMP + H2O <=> Uridine + Orthophosphate (R01877, EC 3.1.3.6). Catalysed by 2',3'-cyclic-nucleotide 2'-phosphodiesterase / 3'-nucleotidase: HUW50_18130; 2',3'-cyclic-nucleotide 2'-phosphodiesterase / 3'-nucleotidase / 5'-nucleotidase: HUW50_18640.
- 2',3'-Cyclic CMP => 3'-CMP. 2',3'-Cyclic CMP + H2O <=> 3'-CMP (R03929, EC 3.1.4.16). Catalysed by 2',3'-cyclic-nucleotide 2'-phosphodiesterase / 3'-nucleotidase: HUW50_18130; 2',3'-cyclic-nucleotide 2'-phosphodiesterase / 3'-nucleotidase / 5'-nucleotidase: HUW50_18640; 2',3'-cyclic-nucleotide 2'-phosphodiesterase: HUW50_20170.
- 3'-CMP => Cytidine. 3'-CMP + H2O <=> Cytidine + Orthophosphate (R02370, EC 3.1.3.6). Catalysed by 2',3'-cyclic-nucleotide 2'-phosphodiesterase / 3'-nucleotidase: HUW50_18130; 2',3'-cyclic-nucleotide 2'-phosphodiesterase / 3'-nucleotidase / 5'-nucleotidase: HUW50_18640.

## Modules complete in this genome
- Pyrimidine degradation, uracil => beta-alanine, thymine => 3-aminoisobutanoate (M00046)
- Pyrimidine ribonucleotide biosynthesis, UMP => UDP/UTP,CDP/CTP (M00052)
- Deoxyribonucleotide biosynthesis, ADP/GDP/CDP/UDP => dATP/dGTP/dCTP/dUTP (M00053)
